RNA degradation - Thermus antranikianii
KEGG pathway tant03018
Organism: Thermus antranikianii (Prokaryotes > Bacteria > Deinococcota > Thermus)
Projected from a reference pathway through KEGG orthologs, so not all of it need apply to this organism.
Class: Genetic Information Processing > Folding, sorting and degradation

The correct processing, quality control and turnover of cellular RNA molecules are critical to many aspects in the expression of genetic information. In eukaryotes, two major pathways of mRNA decay exist and both pathways are initiated by poly(A) shortening of the mRNA. In the 5' to 3' pathway, this is followed by decapping which then permits the 5' to 3' exonucleolytic degradation of transcripts. In the 3' to 5' pathway, the exosome, a large multisubunit complex, plays a key role. The exosome exists in archaeal cells, too. In bacteria, endoribonuclease E, a key enzyme involved in RNA decay and processing, organizes a protein complex called degradosome. RNase E or R interacts with the phosphate-dependent exoribonuclease polynucleotide phosphorylase, DEAD-box helicases, and additional factors in the RNA-degrading complex.

[Genes]
- eno (KNN15_04140): phosphopyruvate hydratase [K01689; EC 4.2.1.11]
- pnp (KNN15_09840): polyribonucleotide nucleotidyltransferase [K00962; EC 2.7.7.8]
- rnr (KNN15_09745): ribonuclease R [K12573; EC 3.1.13.1]
- KNN15_01580: DEAD/DEAH box helicase [K05592; EC 5.6.2.7]
- rho (KNN15_12775): transcription termination factor Rho [K03628]
- rny (KNN15_06305): ribonuclease Y [K18682; EC 3.1.-.-]
- KNN15_09835: ribonuclease J [K12574; EC 3.1.-.-]
- pfkA (KNN15_04070): 6-phosphofructokinase [K00850; EC 2.7.1.11]
- dnaK (KNN15_01700): molecular chaperone DnaK [K04043]
- groL (KNN15_04540): chaperonin GroEL [K04077; EC 5.6.1.7]
- KNN15_09755: HDIG domain-containing protein [K00970; EC 2.7.7.19]
